A KEGG organism pathway
Organism: Coturnix japonica (Japanese quail) (Eukaryotes > Animals > Birds > Galliformes)
Derived from the reference map by orthology, which does not show that the pathway is active here.

[Interactions and regulation (reference wiring, genes placed by orthology)]
  The complex of IGF1R + INS activates IRS1/IRS2/IRS4.
  The complex of IGF1R + INS indirectly activates HRAS group (HRAS, KRAS, NRAS, MRAS, RRAS2).
  IRS1/IRS2/IRS4 activates PIK3CB group (PIK3CB, PIK3CA, PIK3CD, PIK3R3, PIK3R1, PIK3R2).
  PIK3CB group activates Phosphatidylinositol-3,4,5-trisphosphate by phosphorylation.
  Phosphatidylinositol-3,4,5-trisphosphate activates PDPK1.
  PDPK1 activates AKT1/AKT3/107307290 [AKT] by phosphorylation.
  AKT1/AKT3/107307290 [AKT] inhibits the complex of TSC2 + TSC1 by phosphorylation.
  The complex of TSC2 + TSC1 inhibits RHEB.
  RHEB activates the complex of RPTOR + DEPTOR/107322979 [DEPTOR] + MTOR + MLST8.
  The complex of RPTOR + DEPTOR/107322979 [DEPTOR] + MTOR + MLST8 activates IGBP1 and RPS6KB2/RPS6KB1.
  The complex of RPTOR + DEPTOR/107322979 [DEPTOR] + MTOR + MLST8 inhibits ULK1/ULK2 and ATG13 by phosphorylation.
  RPS6KB2/RPS6KB1 indirectly inhibits IRS1/IRS2/IRS4.
  IGBP1 activates PPP2CB/PPP2CA.
  PPP2CB/PPP2CA inhibits ULK1/ULK2 by dephosphorylation.
  ULK1/ULK2 activates ATG2B, RB1CC1, ATG13, BECN1, AMBRA1 and SMCR8 by phosphorylation.
  ULK1/ULK2 activates ATG14.
  ATG13 activates ATG9B/ATG9A, ATG14 and VMP1.
  ATG13 binds RB1CC1.
  RB1CC1 activates ATG16L1.
  VMP1 activates BECN1.
  BECN1 activates NRBF2 and PIK3C3.
  NRBF2 activates PIK3C3.
  PIK3C3 activates 1-Phosphatidyl-D-myo-inositol by phosphorylation.
  ATG14 activates NRBF2.
  ATG14 binds BECN1.
  ATG2B binds WIPI2/WIPI1/WDR45B.
  WIPI2/WIPI1/WDR45B activates ATG16L1.
  AMBRA1 activates BECN1 by phosphorylation.
  AMBRA1 activates TRAF6.
  TRAF6 activates ULK1/ULK2 by ubiquitination.
  HRAS group indirectly activates PDPK1.
  HRAS group activates RAF1.
  RAF1 activates MAP2K1/MAP2K2 by phosphorylation.
  MAP2K1/MAP2K2 activates MAPK1 by phosphorylation.
  MAPK1 activates the complex of TSC2 + TSC1 by phosphorylation.
  PTEN inhibits Phosphatidylinositol-3,4,5-trisphosphate by dephosphorylation.
  DEPTOR/107322979 [DEPTOR] inhibits MTOR.
  The complex of TBK1 + TANK activates SMCR8 by phosphorylation.
  The complex of C9orf72 + WDR41 + SMCR8 activates RAB8A/RAB39B/RAB42.
  RAB8A/RAB39B/RAB42 binds GDP.
  RAB8A/RAB39B/RAB42 binds GTP.
  RAB8A/RAB39B/RAB42 activates SQSTM1.
  RAB1A activates C9orf72.
  C9orf72 binds ULK1/ULK2, ATG13 and RB1CC1.
  HIF1A indirectly activates DDIT4 and BNIP3/107306879 [BNIP3].
  BNIP3/107306879 [BNIP3] inhibits RHEB and the complex of BCL2 + BCL2L1.
  The complex of BCL2 + BCL2L1 inhibits BECN1.
  DDIT4 activates the complex of TSC2 + TSC1.
  PRKCD activates MAPK10/MAPK8/MAPK9.
  MAPK10/MAPK8/MAPK9 inhibits the complex of BCL2 + BCL2L1 by phosphorylation.
  The complex of 107312807 [RRAGA_B] + RRAGD/RRAGC activates the complex of RPTOR + DEPTOR/107322979 [DEPTOR] + MTOR + MLST8.
  MLST8 binds MTOR.
  STK11 activates PRKAA1/PRKAA2 by phosphorylation.
  PRKAA1/PRKAA2 activates the complex of TSC2 + TSC1 by phosphorylation.
  PRKAA1/PRKAA2 inhibits RPTOR by phosphorylation.
  RPTOR binds MTOR.
  CAMKK2 activates PRKAA1/PRKAA2 by phosphorylation.
  MAP3K7 activates PRKAA1/PRKAA2 by phosphorylation.
  PRKACB inhibits PRKAA1/PRKAA2, ULK1/ULK2, ATG13 and GABARAP group (GABARAP, GABARAPL1, GABARAPL2, MAP1LC3A, MAP1LC3C, MAP1LC3B) by phosphorylation.
  ITPR1 inhibits BECN1.
  TP53INP2 activates VMP1 and GABARAP group.
  STX17 activates ATG14.
  SUPT20H activates ATG9B/ATG9A.
  SH3GLB1 activates UVRAG and ATG9B/ATG9A.
  UVRAG indirectly inhibits ATG14.
  UVRAG activates RUBCN and BECN1.
  RUBCN indirectly inhibits PIK3C3.
  ERN2/ERN1 indirectly activates MAPK10/MAPK8/MAPK9.
  EIF2AK3 phosphorylates EIF2S1.
  EIF2AK4 phosphorylates EIF2S1.
  DAPK3 group (DAPK3, DAPK1, DAPK2, 107324421 [DAPK]) activates BECN1 by phosphorylation.
  HMGB1 activates BECN1.
  PIK3R4 activates PIK3C3.
  MTMR3/MTMR4 inhibits 1-Phosphatidyl-1D-myo-inositol 3-phosphate by dephosphorylation.
  1-Phosphatidyl-1D-myo-inositol 3-phosphate activates WIPI2/WIPI1/WDR45B and ZFYVE1.
  MTMR14 inhibits 1-Phosphatidyl-1D-myo-inositol 3-phosphate by dephosphorylation.
  ATG7 activates GABARAP group.
  ATG16L1 binds ATG5.
  RAB33B activates ATG16L1.
  The complex of ATG5 + ATG16L1 activates ATG3.
  The complex of ATG5 + ATG16L1 indirectly activates GABARAP group.
  ATG3 activates GABARAP group.
  PRKCQ indirectly activates GABARAP group.
  ATG4A/ATG4C/ATG4B activates GABARAP group.
  CFLAR inhibits ATG3.
  Phosphatidylethanolamine binds GABARAP group.
  GABARAP group binds SQSTM1 group (SQSTM1, NBR1, OPTN, CALCOCO2, TAX1BP1, WDFY3).
  SQSTM1 group binds UBA52/RPS27A/UBB.
  STX17 binds SNAP29.
  YKT6 binds SNAP29.
  SNAP29 binds STX7.
  GABARAP group binds EPG5, PLEKHM1, VPS11 group (VPS11, VPS16, VPS18, VPS33A, VPS39, VPS41), BIRC6 and GORASP2/GORASP1.
  EPG5 binds RAB7A/RAB7B.
  GORASP2/GORASP1 binds LAMP1/LAMP2.
  VPS11 group binds RAB7A/RAB7B.
  PLEKHM1 binds RAB7A/RAB7B.

[Genes]
  INS (107314531): insulin [K04526]
  IGF1R (107318870): insulin-like growth factor 1 receptor precursor [K05087; EC 2.7.10.1]
  IRS1 (107318049): insulin receptor substrate 1 [K16172]
  IRS2 (107307936): insulin receptor substrate 2 isoform X1 [K07187]
  IRS4 (107312783): insulin receptor substrate 4 [K07187]
  PIK3CB (107317945): phosphatidylinositol 4,5-bisphosphate 3-kinase catalytic subunit beta isoform [K00922; EC 2.7.1.153]
  PIK3CA (107318114): phosphatidylinositol 4,5-bisphosphate 3-kinase catalytic subunit alpha isoform [K00922; EC 2.7.1.153]
  PIK3CD (107323497): LOW QUALITY PROTEIN: phosphatidylinositol 4,5-bisphosphate 3-kinase catalytic subunit delta isoform [K00922; EC 2.7.1.153]
  PIK3R3 (107317608): phosphatidylinositol 3-kinase regulatory subunit gamma isoform X1 [K02649]
  PIK3R1 (107305909): phosphatidylinositol 3-kinase regulatory subunit alpha isoform X1 [K02649]
  PIK3R2 (107325533): phosphatidylinositol 3-kinase regulatory subunit beta [K02649]
  PDPK1 (107320588): 3-phosphoinositide-dependent protein kinase 1 isoform X1 [K06276; EC 2.7.11.1]
  107307290: RAC-beta serine/threonine-protein kinase-like [K04456; EC 2.7.11.1]
  AKT1 (107315293): RAC-alpha serine/threonine-protein kinase [K04456; EC 2.7.11.1]
  AKT3 (107311258): RAC-gamma serine/threonine-protein kinase isoform X1 [K04456; EC 2.7.11.1]
  PTEN (107315619): phosphatidylinositol 3,4,5-trisphosphate 3-phosphatase and dual-specificity protein phosphatase PTEN [K01110; EC 3.1.3.16, 3.1.3.48, 3.1.3.67]
  HRAS (107314494): GTPase HRas isoform X1 [K02833]
  KRAS (107317023): GTPase KRas isoform X1 [K07827]
  NRAS (107324818): GTPase NRas [K07828]
  MRAS (107316847): ras-related protein M-Ras [K07831]
  RRAS2 (107314640): ras-related protein R-Ras2 isoform X1 [K07830]
  RAF1 (107319673): RAF proto-oncogene serine/threonine-protein kinase isoform X1 [K04366; EC 2.7.11.1]
  MAP2K1 (107318921): dual specificity mitogen-activated protein kinase kinase 1 isoform X1 [K04368; EC 2.7.12.2]
  MAP2K2 (107325595): dual specificity mitogen-activated protein kinase kinase 2 isoform X1 [K04369; EC 2.7.12.2]
  MAPK1 (107321038): mitogen-activated protein kinase 1 [K04371; EC 2.7.11.24]
  HIF1A (107315399): hypoxia-inducible factor 1-alpha isoform X2 [K08268]
  DDIT4 (107315772): DNA damage-inducible transcript 4 protein [K08270]
  TSC2 (107320601): tuberin isoform X1 [K07207]
  TSC1 (107321823): hamartin isoform X1 [K07206]
  BNIP3 (107316268): BCL2/adenovirus E1B 19 kDa protein-interacting protein 3 [K15464]
  107306879: uncharacterized protein LOC107306879 [K15464]
  RHEB (107308769): GTP-binding protein Rheb isoform X1 [K07208]
  RPTOR (107322223): regulatory-associated protein of mTOR isoform X1 [K07204]
  107322979: DEP domain-containing mTOR-interacting protein-like [K20402]
  DEPTOR (107310510): DEP domain-containing mTOR-interacting protein [K20402]
  MTOR (107323407): serine/threonine-protein kinase mTOR [K07203; EC 2.7.11.1]
  MLST8 (107320774): target of rapamycin complex subunit LST8 isoform X1 [K08266]
  RPS6KB2 (107314239): ribosomal protein S6 kinase beta-2 isoform X1 [K04688; EC 2.7.11.1]
  RPS6KB1 (107322434): ribosomal protein S6 kinase beta-1 [K04688; EC 2.7.11.1]
  IGBP1 (107312606): immunoglobulin-binding protein 1 isoform X1 [K17606]
  PPP2CB (107313198): serine/threonine-protein phosphatase 2A catalytic subunit beta isoform [K04382; EC 3.1.3.16]
  PPP2CA (107320210): serine/threonine-protein phosphatase 2A catalytic subunit alpha isoform [K04382; EC 3.1.3.16]
  ULK1 (107321083): serine/threonine-protein kinase ULK1 isoform X1 [K21357; EC 2.7.11.1]
  ULK2 (107322389): serine/threonine-protein kinase ULK2 [K08269; EC 2.7.11.1]
  ATG13 (107314776): autophagy-related protein 13 isoform X1 [K08331]
  RB1CC1 (107310185): RB1-inducible coiled-coil protein 1 isoform X1 [K17589]
  ATG2B (107315189): autophagy-related protein 2 homolog B isoform X1 [K17906]
  WIPI2 (107320704): WD repeat domain phosphoinositide-interacting protein 2 isoform X1 [K17908]
  WIPI1 (107322108): WD repeat domain phosphoinositide-interacting protein 1 [K17908]
  WDR45B (107322148): WD repeat domain phosphoinositide-interacting protein 3 isoform X1 [K22991]
  ATG9B (107308703): autophagy-related protein 9B isoform X1 [K17907]
  ATG9A (107316919): autophagy-related protein 9A [K17907]
  SUPT20H (107308212): transcription factor SPT20 homolog isoform X6 [K21245]
  SMCR8 (107320579): guanine nucleotide exchange protein SMCR8 [K23611]
  WDR41 (107305935): WD repeat-containing protein 41 [K23610]
  C9orf72 (107306610): guanine nucleotide exchange C9orf72 homolog isoform X1 [K23609]
  RAB8A (107325492): ras-related protein Rab-8A [K07901]
  RAB39B (107312827): ras-related protein Rab-39B isoform X1 [K07925]
  RAB42 (107323958): ras-related protein Rab-42 [K07925]
  SQSTM1 (107320123): sequestosome-1 isoform X1 [K14381]
  TBK1 (107310131): serine/threonine-protein kinase TBK1 [K05410; EC 2.7.11.10]
  TANK (107316981): TRAF family member-associated NF-kappa-B activator isoform X1 [K12650]
  RAB1A (107310677): ras-related protein Rab-1A [K07874]
  107312807: ras-related GTP-binding protein A isoform X1 [K16185]
  RRAGD (107311962): ras-related GTP-binding protein D isoform X1 [K16186]
  RRAGC (107323946): ras-related GTP-binding protein C [K16186]
  STK11 (107325449): serine/threonine-protein kinase STK11 isoform X1 [K07298; EC 2.7.11.1]
  PRKAA1 (107305860): 5'-AMP-activated protein kinase catalytic subunit alpha-1 [K07198; EC 2.7.11.31]
  PRKAA2 (107317703): 5'-AMP-activated protein kinase catalytic subunit alpha-2 isoform X1 [K07198; EC 2.7.11.31]
  PRKACB (107317471): cAMP-dependent protein kinase catalytic subunit beta isoform X1 [K04345; EC 2.7.11.11]
  PRKCD (107319581): protein kinase C delta type isoform X1 [K06068; EC 2.7.11.13]
  MAPK10 (107313439): mitogen-activated protein kinase 10 isoform X1 [K04440; EC 2.7.11.24]
  MAPK8 (107315851): mitogen-activated protein kinase 8 [K04440; EC 2.7.11.24]
  MAPK9 (107320159): mitogen-activated protein kinase 9 isoform X1 [K04440; EC 2.7.11.24]
  BCL2 (107309650): apoptosis regulator Bcl-2 [K02161]
  BCL2L1 (107323111): bcl-2-like protein 1 [K04570]
  BECN1 (107325301): beclin-1 isoform X1 [K08334]
  NRBF2 (107315665): nuclear receptor-binding factor 2 isoform X1 [K21246]
  PIK3R4 (107309336): phosphoinositide 3-kinase regulatory subunit 4 [K08333; EC 2.7.11.1]
  PIK3C3 (107305728): phosphatidylinositol 3-kinase catalytic subunit type 3 isoform X1 [K00914; EC 2.7.1.137]
  ATG14 (107315447): beclin 1-associated autophagy-related key regulator isoform X1 [K17889]
  AMBRA1 (107314775): activating molecule in BECN1-regulated autophagy protein 1 isoform X1 [K17985]
  TRAF6 (107314700): TNF receptor-associated factor 6 [K03175; EC 2.3.2.27]
  TP53INP2 (107322808): tumor protein p53-inducible nuclear protein 2 isoform X1 [K21247]
  VMP1 (107322436): vacuole membrane protein 1 isoform X1 [K21248]
  STX17 (107309922): syntaxin-17 isoform X1 [K08491]
  UVRAG (107308523): UV radiation resistance-associated gene protein isoform X1 [K21249]
  SH3GLB1 (107317465): endophilin-B1 isoform X2 [K11248]
  RUBCN (107318179): run domain Beclin-1-interacting and cysteine-rich domain-containing protein isoform X5 [K19330]
  CAMKK2 (107321118): calcium/calmodulin-dependent protein kinase kinase 2 isoform X1 [K07359; EC 2.7.11.17]
  MAP3K7 (107311964): mitogen-activated protein kinase kinase kinase 7 isoform X3 [K04427; EC 2.7.11.25]
  ERN2 (107320692): serine/threonine-protein kinase/endoribonuclease IRE2 [K08852; EC 2.7.11.1, 3.1.26.-]
  ERN1 (107322004): serine/threonine-protein kinase/endoribonuclease IRE1 [K08852; EC 2.7.11.1, 3.1.26.-]
  ITPR1 (107319899): LOW QUALITY PROTEIN: inositol 1,4,5-trisphosphate receptor type 1 [K04958]
  DAPK3 (107325526): death-associated protein kinase 3 isoform X1 [K08803; EC 2.7.11.1]
  DAPK1 (107306266): death-associated protein kinase 1 [K08803; EC 2.7.11.1]
  DAPK2 (107318543): death-associated protein kinase 2 isoform X7 [K08803; EC 2.7.11.1]
  107324421: death-associated protein kinase 2-like isoform X1 [K08803; EC 2.7.11.1]
  HMGB1 (107308252): LOW QUALITY PROTEIN: high mobility group protein B1 [K10802]
  EIF2AK3 (107313985): eukaryotic translation initiation factor 2-alpha kinase 3 [K08860; EC 2.7.11.1]
  EIF2AK4 (107314918): eIF-2-alpha kinase GCN2 isoform X1 [K16196; EC 2.7.11.1]
  EIF2S1 (107314926): eukaryotic translation initiation factor 2 subunit 1 [K03237]
  MTMR3 (107321254): myotubularin-related protein 3 isoform X1 [K18082; EC 3.1.3.48, 3.1.3.64, 3.1.3.95]
  MTMR4 (107322630): myotubularin-related protein 4 isoform X1 [K18082; EC 3.1.3.48, 3.1.3.64, 3.1.3.95]
  MTMR14 (107319801): myotubularin-related protein 14 isoform X1 [K18086; EC 3.1.3.64, 3.1.3.95]
  ZFYVE1 (107314859): zinc finger FYVE domain-containing protein 1 isoform X1 [K17603]
  ATG5 (107311863): autophagy protein 5 [K08339]
  ATG16L1 (107317867): autophagy-related protein 16-1 isoform X1 [K17890]
  ATG7 (107319700): ubiquitin-like modifier-activating enzyme ATG7 isoform X1 [K08337]
  ATG10 (107306544): ubiquitin-like-conjugating enzyme ATG10 [K17888]
  ATG3 (107319939): ubiquitin-like-conjugating enzyme ATG3 isoform X1 [K08343]
  CFLAR (107316522): CASP8 and FADD-like apoptosis regulator [K04724]
  RAB33B (107313116): ras-related protein Rab-33B [K07920]
  PRKCQ (107315299): protein kinase C theta type [K18052; EC 2.7.11.13]
  GABARAP (107307380): gamma-aminobutyric acid receptor-associated protein [K08341]
  GABARAPL1 (107319320): gamma-aminobutyric acid receptor-associated protein-like 1 [K08341]
  GABARAPL2 (107319475): gamma-aminobutyric acid receptor-associated protein-like 2 isoform X1 [K08341]
  MAP1LC3A (107322839): microtubule-associated proteins 1A/1B light chain 3A [K10435]
  MAP1LC3C (107311358): microtubule-associated proteins 1A/1B light chain 3C [K10435]
  MAP1LC3B (107319423): microtubule-associated proteins 1A/1B light chain 3B [K10435]
  ATG4A (107312785): cysteine protease ATG4A [K08342; EC 3.4.22.-]
  ATG4C (107317713): cysteine protease ATG4C [K08342; EC 3.4.22.-]
  ATG4B (107317942): cysteine protease ATG4B [K08342; EC 3.4.22.-]
  NBR1 (107325323): next to BRCA1 gene 1 protein [K17987]
  OPTN (107318043): optineurin isoform X1 [K19946]
  CALCOCO2 (107325085): calcium-binding and coiled-coil domain-containing protein 2 [K21348]
  TAX1BP1 (107309171): tax1-binding protein 1 [K21347]
  WDFY3 (107313432): WD repeat and FYVE domain-containing protein 3 isoform X1 [K22262]
  UBA52 (107325632): ubiquitin-60S ribosomal protein L40 [K02927]
  RPS27A (107310826): ubiquitin-40S ribosomal protein S27a [K02977]
  UBB (107321500): polyubiquitin-B [K08770]
  SNAP29 (107321046): synaptosomal-associated protein 29 isoform X1 [K08509]
  YKT6 (107323666): synaptobrevin homolog YKT6 [K08516]
  STX7 (107311751): syntaxin-7 [K08488]
  EPG5 (107305697): ectopic P granules protein 5 homolog isoform X1 [K23883]
  PLEKHM1 (107325048): pleckstrin homology domain-containing family M member 1 [K23282]
  VPS11 (107324107): vacuolar protein sorting-associated protein 11 homolog isoform X2 [K20179]
  VPS16 (107306851): vacuolar protein sorting-associated protein 16 homolog [K20180]
  VPS18 (107314829): vacuolar protein sorting-associated protein 18 homolog isoform X1 [K20181]
  VPS33A (107321195): vacuolar protein sorting-associated protein 33A isoform X1 [K20182]
  VPS39 (107314751): vam6/Vps39-like protein isoform X1 [K20183]
  VPS41 (107309854): vacuolar protein sorting-associated protein 41 homolog isoform X1 [K20184]
  BIRC6 (107311278): baculoviral IAP repeat-containing protein 6 isoform X1 [K10586; EC 2.3.2.23]
  GORASP2 (107316704): Golgi reassembly-stacking protein 2 isoform X1 [K26797]
  GORASP1 (107308777): Golgi reassembly-stacking protein 1 [K26797]
  RAB7A (107319846): ras-related protein Rab-7a [K07897; EC 3.6.5.2]
  RAB7B (107324886): ras-related protein Rab-7b [K07898]
  LAMP1 (107307834): lysosome-associated membrane glycoprotein 1 [K06528]
  LAMP2 (107312916): lysosome-associated membrane glycoprotein 2 isoform X1 [K06528]
  CTSD (107314535): LOW QUALITY PROTEIN: cathepsin D [K01379; EC 3.4.23.5]
  107325555: cathepsin L1-like isoform X1 [K01365; EC 3.4.22.15]
  CTSL (107306273): cathepsin L1 [K01365; EC 3.4.22.15]
  CTSB (107312410): cathepsin B [K01363; EC 3.4.22.1]

This pathway is Autophagy - animal - Coturnix japonica (Japanese quail).
KEGG pathway cjo04140
Class: Cellular Processes > Transport and catabolism
